L-arginine biosynthesis in Bifidobacterium ramosum

Class: Amino-acid biosynthesis. Proteins placed by automatic annotation (unreviewed entries).

Sub-pathway: N(2)-acetyl-L-ornithine from L-glutamate
Step 1 of 4: amino-acid N-acetyltransferase (EC 2.3.1.1); glutamate N-acetyltransferase (EC 2.3.1.35). Genes: argJ (DSM100688_0060, A0A6L4X2R4)
  L-glutamate + acetyl-CoA = N-acetyl-L-glutamate + CoA + H(+) [RHEA:24292]
  N(2)-acetyl-L-ornithine + L-glutamate = N-acetyl-L-glutamate + L-ornithine [RHEA:15349]
Step 2 of 4: acetylglutamate kinase (EC 2.7.2.8). Genes: argB (DSM100688_0061, A0A6L4X3B5)
  N-acetyl-L-glutamate + ATP = N-acetyl-L-glutamyl 5-phosphate + ADP [RHEA:14629]
Step 3 of 4: N-acetyl-gamma-glutamyl-phosphate reductase (EC 1.2.1.38). Genes: argC (DSM100688_0059, A0A6L4X1U6)
  N-acetyl-L-glutamate 5-semialdehyde + phosphate + NADP(+) = N-acetyl-L-glutamyl 5-phosphate + NADPH + H(+) [RHEA:21588]
Step 4 of 4: acetylornithine transaminase (EC 2.6.1.11). Genes: argD (DSM100688_0062, A0A6L4X2I3)
  N(2)-acetyl-L-ornithine + 2-oxoglutarate = N-acetyl-L-glutamate 5-semialdehyde + L-glutamate [RHEA:18049]

Sub-pathway: carbamoyl phosphate from bicarbonate
Step 1 of 1: carbamoyl-phosphate synthase (glutamine-hydrolyzing) (EC 6.3.5.5). Genes: carA (DSM100688_1029, A0A6L4X064)
  hydrogencarbonate + L-glutamine + 2 ATP + H2O = carbamoyl phosphate + L-glutamate + 2 ADP + phosphate + 2 H(+) [RHEA:18633]
  L-glutamine + H2O = L-glutamate + NH4(+) [RHEA:15889]
Step 1 of 1: carbamoyl-phosphate synthase (glutamine-hydrolyzing) (EC 6.3.5.5); carbamoyl-phosphate synthase (ammonia) (EC 6.3.4.16). Genes: carB (DSM100688_1028, A0A6L4X0T7)
  hydrogencarbonate + L-glutamine + 2 ATP + H2O = carbamoyl phosphate + L-glutamate + 2 ADP + phosphate + 2 H(+) [RHEA:18633]
  hydrogencarbonate + NH4(+) + 2 ATP = carbamoyl phosphate + 2 ADP + phosphate + 2 H(+) [RHEA:18029]

Sub-pathway: L-arginine from L-ornithine and carbamoyl phosphate
Step 2 of 3: argininosuccinate synthase (EC 6.3.4.5). Genes: argG (DSM100688_0065, A0A6L4X490)
  L-citrulline + L-aspartate + ATP = 2-(N(omega)-L-arginino)succinate + AMP + diphosphate + H(+) [RHEA:10932]
Step 3 of 3: argininosuccinate lyase (EC 4.3.2.1). Genes: argH (DSM100688_0066, A0A6L4X2E1)
  2-(N(omega)-L-arginino)succinate = fumarate + L-arginine [RHEA:24020]

Not placed at a step:
Other members. Genes: argR (DSM100688_0064, A0A6L4X2R8)
